Organism: Boechera stricta
Source: PlantRegMap
Method: promoter scan with the factor's binding motif, no further support

Genes with the motif in their promoter (188):
Bostr.20129s0220 Bostr.26833s0642 Bostr.0697s0012 Bostr.7200s0186 Bostr.18351s0088 Bostr.6251s0139 Bostr.28625s0186 Bostr.0556s0197 Bostr.20129s0127 Bostr.19424s0707 Bostr.0568s0029 Bostr.0568s0079 Bostr.5325s0002 Bostr.26326s0059 Bostr.20903s0013 Bostr.13404s0004 Bostr.7903s0059 Bostr.0556s0542 Bostr.15774s0129 Bostr.0568s0254 Bostr.25542s0121 Bostr.26833s0699 Bostr.7867s1472 Bostr.15697s0081 Bostr.7867s1398
Bostr.0556s0334 Bostr.0556s0775 Bostr.26959s0269 Bostr.27991s0104 Bostr.27895s0040 Bostr.0556s0667 Bostr.0568s0258 Bostr.26675s0041 Bostr.1460s0056 Bostr.18351s0383 Bostr.25219s0338 Bostr.26833s0067 Bostr.19427s0008 Bostr.7867s1367 Bostr.2570s0012 Bostr.0597s0036 Bostr.6251s0170 Bostr.2392s0004 Bostr.25542s0132 Bostr.4824s0076 Bostr.26675s0299 Bostr.30275s0383 Bostr.19424s0209 Bostr.26675s0372 Bostr.25463s0383
Bostr.10040s0165 Bostr.0556s0397 Bostr.20129s0095 Bostr.23794s0087 Bostr.3640s0123 Bostr.18351s0099 Bostr.13671s0416 Bostr.10040s0320 Bostr.3288s0026 Bostr.5022s0150 Bostr.30275s0398 Bostr.8169s0044 Bostr.7867s1144 Bostr.28625s0113 Bostr.26833s0795 Bostr.2570s0122 Bostr.3148s0159 Bostr.7867s0156 Bostr.30275s0464 Bostr.2570s0124 Bostr.10689s0076 Bostr.19427s0009 Bostr.26675s0163 Bostr.7867s1298 Bostr.25993s0587
Bostr.19427s0054 Bostr.18351s0237 Bostr.7867s0429 Bostr.26326s0056 Bostr.23794s0562 Bostr.12645s0032 Bostr.6758s0050 Bostr.25993s0389 Bostr.6864s0086 Bostr.0556s0731 Bostr.12938s0001 Bostr.15697s0082 Bostr.22252s0326 Bostr.10040s0164 Bostr.26959s0108 Bostr.5763s0065 Bostr.2570s0011 Bostr.16335s0066 Bostr.10689s0077 Bostr.20129s0212 Bostr.7867s0045 Bostr.7867s1216 Bostr.22252s0363 Bostr.10199s0035 Bostr.19424s0361
Bostr.7867s0700 Bostr.7128s0122 Bostr.30275s0323 Bostr.7128s0438 Bostr.3640s0172 Bostr.10040s0277 Bostr.30275s0329 Bostr.29223s0036 Bostr.26527s0390 Bostr.1460s0110 Bostr.0568s0082 Bostr.25993s0390 Bostr.20903s0068 Bostr.28625s0114 Bostr.25494s0004 Bostr.25542s0106 Bostr.19424s0360 Bostr.2392s0065 Bostr.26527s0029 Bostr.10273s0248 Bostr.5022s0113 Bostr.0556s0496 Bostr.6903s0001 Bostr.29505s0035 Bostr.15697s0322
Bostr.5022s0102 Bostr.3148s0020 Bostr.26326s0071 Bostr.15654s0004 Bostr.7199s0004 Bostr.14419s0013 Bostr.11568s0008 Bostr.26675s0086 Bostr.0556s0745 Bostr.19424s0258 Bostr.5325s0013 Bostr.20129s0145 Bostr.28625s0274 Bostr.13671s0474 Bostr.26959s0279 Bostr.2128s0164 Bostr.20505s0060 Bostr.10040s0193 Bostr.13129s0137 Bostr.29268s0001 Bostr.26527s0081 Bostr.13158s0347 Bostr.7867s0494 Bostr.26833s0142 Bostr.13671s0171
Bostr.7128s0123 Bostr.14881s0011 Bostr.8037s0002 Bostr.25219s0461 Bostr.10199s0024 Bostr.4965s0001 Bostr.3359s0056 Bostr.19424s0261 Bostr.25993s0247 Bostr.18473s0377 Bostr.2570s0108 Bostr.7867s0010 Bostr.18473s0393 Bostr.25993s0086 Bostr.1040s0023 Bostr.3288s0025 Bostr.29827s0133 Bostr.30201s0001 Bostr.13671s0275 Bostr.16335s0006 Bostr.7200s0182 Bostr.7867s1155 Bostr.13671s0203 Bostr.13671s0059 Bostr.18473s0276
Bostr.0697s0157 Bostr.25219s0552 Bostr.5325s0099 Bostr.20129s0478 Bostr.30057s0098 Bostr.0556s0462 Bostr.2021s0016 Bostr.27895s0001 Bostr.7200s0137 Bostr.20129s0094 Bostr.15697s0423 Bostr.13671s0186 Bostr.0556s0735

Regulon: Bostr.14419s0034 targets
